One subsystem of EMBL GEMs Ectothiorhodospira haloalkaliphila ATCC 51935, a genome-scale metabolic model of Ectothiorhodospira haloalkaliphila ATCC 51935: 5 reactions and 3 genes.
The model file names no subsystems; reactions are grouped by the subsystem or pathway that their identifiers have in BiGG, VMH, KEGG or MetaCyc, so a group may be only a fragment of its pathway.

1. Nicotinate-mononucleotide adenylyltransferase, EC 6.3.5.1
   ATP + Deamino-NAD+ + L-Glutamine + H2O -> AMP + L-Glutamate + H+ + NAD+ + Diphosphate  (cytosol)
   Genes: WP_026623556.1

2. Nicotinamide ribonucleotide phosphohydrolase, EC 3.1.3.5
   H2O + NMN -> Phosphate + N Ribosylnicotinamide C11H15N2O5  (cytosol)
   Genes: WP_025280630.1 or WP_025282121.1

3. Nucleotide phosphatase, EC 2.4.2.1
   H+ + Nicotinate + Alpha-D-Ribose 1-phosphate -> Phosphate + Nicotinate D-ribonucleoside  (cytosol)

4. Nicotinate D-ribonucleotide synthase (ATP), EC 2.7.1.173
   ATP + Nicotinate D-ribonucleoside -> ADP + H+ + Nicotinate D-ribonucleotide  (cytosol)
   Genes: WP_025280630.1

5. 5'-nucleotidase, EC 3.1.3.5
   H2O + Nicotinate D-ribonucleotide -> Phosphate + Nicotinate D-ribonucleoside  (cytosol)
   Genes: WP_025282121.1

Subsystem: NAD Metabolism